Metabolic network seed_Opt85962_1 of Helicobacter pylori (strain ATCC 700392 / 26695) (Campylobacter pylori): one group of reactions.

- O-Phospho-4-hydroxy-L-threonine:2-oxoglutarate aminotransferase (rxn03445): 2-oxoglutarate + 4-(phosphooxy)-L-threonine <=> (R)-3-hydroxy-2-oxo-4-phosphooxybutanoate + L-glutamate [cytoplasm]. Genes: peg.728
- N-Succinyl-L-2,6-diaminoheptanedioate:2-oxoglutarate amino-transferase (rxn03087): 2-oxoglutarate + N-succinyl-(2S,6S)-2,6-diaminopimelate <=> (S)-2-succinylamino-6-oxoheptanedioate + L-glutamate [cytoplasm]. Genes: peg.616
- pyridoxine 5'-phosphate synthase (rxn04070): 3-amino-2-oxopropyl phosphate + 1-deoxy-D-xylulose 5-phosphate => H(+) + pyridoxine 5'-phosphate + phosphate + 2 H2O [cytoplasm]. Genes: peg.1568
- L-Phenylalanine:2-oxoglutarate aminotransferase (rxn00493): 2-oxoglutarate + L-phenylalanine <=> 3-phenylpyruvate + L-glutamate [cytoplasm]
- L-glutamine:D-fructose-6-phosphate isomerase (deaminating) (rxn00555): beta-D-fructose 6-phosphate + L-glutamine <=> alpha-D-glucosamine 6-phosphate + L-glutamate [cytoplasm]. Genes: peg.1518
- S-Adenosyl-L-methionine:8-amino-7-oxononanoate aminotransferase (rxn02312): (7R,8S)-7,8-diammoniononanoate + S-adenosyl-4-methylsulfanyl-2-oxobutanoate <=> S-adenosyl-L-methionine + (8S)-8-amino-7-oxononanoate [cytoplasm]. Genes: peg.964
- 3-Phosphoserine:2-oxoglutarate aminotransferase (rxn02914): O-phospho-L-serine + 2-oxoglutarate <=> 3-phosphooxypyruvate + L-glutamate [cytoplasm]. Genes: peg.728
- L-Isoleucine:2-oxoglutarate aminotransferase (rxn01575): (S)-3-methyl-2-oxopentanoate + L-glutamate <=> L-isoleucine + 2-oxoglutarate [cytoplasm]. Genes: peg.1455
- L-Leucine:2-oxoglutarate aminotransferase (rxn00806): L-leucine + 2-oxoglutarate <=> 4-methyl-2-oxopentanoate + L-glutamate [cytoplasm]. Genes: peg.1455
- chorismate:L-glutamine aminotransferase (rxn01257): 4-amino-4-deoxychorismate + L-glutamate <=> chorismate + L-glutamine [cytoplasm]. Genes: peg.1269 or peg.289
- L-Valine:2-oxoglutarate aminotransferase (rxn00903): L-valine + 2-oxoglutarate <=> 3-methyl-2-oxobutanoate + L-glutamate [cytoplasm]. Genes: peg.1455

Group: Transferases: transferring nitrogenous groups (EC 2.6)
